Streptomycin biosynthesis in Aeromonas bestiarum
Subsystem of Aeromonas_bestiarum_S25_bc25__testmultiplegenomes_RAST_fbamodel_SEED_model (TheMEMOLab/SalmonMicrobialGenomeAtlas_SMGA), a genome-scale metabolic model of Aeromonas bestiarum. It holds 6 reactions and 10 genes.
The model file names no subsystems; reactions are grouped by the subsystem or pathway that their identifiers have in BiGG, VMH, KEGG or MetaCyc, so a group may be only a fragment of its pathway.

1. ATP:D-glucose 6-phosphotransferase (rxn00216_c0), EC 2.7.1.1, 2.7.1.2
   ATP + D-Glucose <-> ADP + H+ + D-glucose-6-phosphate  (cytosol_0)
   Genes: Aeromonas_bestiarum_S25_bc25__testmultiplegenomes.RAST.CDS.3494

2. dTTP:alpha-D-glucose-1-phosphate thymidylyltransferase (rxn01675_c0), EC 2.7.7.24
   Glucose-1-phosphate + TTP -> PPi + dTDPglucose  (cytosol_0)
   Genes: Aeromonas_bestiarum_S25_bc25__testmultiplegenomes.RAST.CDS.3245 or Aeromonas_bestiarum_S25_bc25__testmultiplegenomes.RAST.CDS.3244 or Aeromonas_bestiarum_S25_bc25__testmultiplegenomes.RAST.CDS.3246 or Aeromonas_bestiarum_S25_bc25__testmultiplegenomes.RAST.CDS.3267

3. dTDPglucose 4,6-hydro-lyase (rxn01997_c0), EC 4.2.1.46
   dTDPglucose -> H2O + dTDP-4-oxo-6-deoxy-D-glucose  (cytosol_0)
   Genes: Aeromonas_bestiarum_S25_bc25__testmultiplegenomes.RAST.CDS.3248 or Aeromonas_bestiarum_S25_bc25__testmultiplegenomes.RAST.CDS.3268

4. dTDP-4-dehydro-6-deoxy-D-glucose 3,5-epimerase (rxn02000_c0), EC 5.1.3.13
   dTDP-4-oxo-6-deoxy-D-glucose <-> dTDP-4-oxo-L-rhamnose  (cytosol_0)
   Genes: Aeromonas_bestiarum_S25_bc25__testmultiplegenomes.RAST.CDS.3243

5. dTDP-6-deoxy-L-mannose:NADP+ 4-oxidoreductase (rxn02003_c0), EC 1.1.1.133
   NADP + dTDP-rhamnose <-> NADPH + H+ + dTDP-4-oxo-L-rhamnose  (cytosol_0)
   Genes: Aeromonas_bestiarum_S25_bc25__testmultiplegenomes.RAST.CDS.3247

6. 1D myo Inositol 3 phosphate phosphohydrolase (rxn00883_c0), EC 3.1.3.25
   H2O + Inositol 3-phosphate -> Phosphate + L-Inositol  (cytosol_0)
   Genes: Aeromonas_bestiarum_S25_bc25__testmultiplegenomes.RAST.CDS.1866

Genes: Aeromonas_bestiarum_S25_bc25__testmultiplegenomes.RAST.CDS.3494, Aeromonas_bestiarum_S25_bc25__testmultiplegenomes.RAST.CDS.3243, Aeromonas_bestiarum_S25_bc25__testmultiplegenomes.RAST.CDS.3248, Aeromonas_bestiarum_S25_bc25__testmultiplegenomes.RAST.CDS.3268, Aeromonas_bestiarum_S25_bc25__testmultiplegenomes.RAST.CDS.3245, Aeromonas_bestiarum_S25_bc25__testmultiplegenomes.RAST.CDS.3244, Aeromonas_bestiarum_S25_bc25__testmultiplegenomes.RAST.CDS.3246, Aeromonas_bestiarum_S25_bc25__testmultiplegenomes.RAST.CDS.3267, Aeromonas_bestiarum_S25_bc25__testmultiplegenomes.RAST.CDS.1866, Aeromonas_bestiarum_S25_bc25__testmultiplegenomes.RAST.CDS.3247